A KEGG organism pathway
Organism: Papilio xuthus (Asian swallowtail) (Eukaryotes > Animals > Insects > Lepidoptera)
Derived from the reference map by orthology, which does not show that the pathway is active here.

[Genes]
  pyd (106116664): tight junction protein ZO-1 isoform X1 [K05701]
  shot (106119215): uncharacterized protein LOC106119215 [K10382]
  LanA (106126224): laminin subunit alpha [K06240]
  106114562: collagen alpha-5(IV) chain-like [K06237]
  Col4a1 (106127478): collagen alpha-1(IV) chain [K06237]
  vkg (106127480): collagen alpha-1(IV) chain [K06237]
  Liprin-gamma (106116049): kazrin isoform X1 [K28344]
  106114355: hemocyte protein-glutamine gamma-glutamyltransferase-like isoform X1 [K05619; EC 2.3.2.13]
  106118349: annulin isoform X1 [K05619; EC 2.3.2.13]
  106118404: hemocyte protein-glutamine gamma-glutamyltransferase-like [K05619; EC 2.3.2.13]
  106113414: elongation of very long chain fatty acids protein 4-like [K10249; EC 2.3.1.199]
  106120257: elongation of very long chain fatty acids protein 4-like [K10249; EC 2.3.1.199]
  106125239: elongation of very long chain fatty acids protein 4-like [K10249; EC 2.3.1.199]
  Fatp3 (106113528): long-chain fatty acid transport protein 1-like isoform X1 [K08745; EC 6.2.1.-]
  106127687: long-chain fatty acid transport protein 4-like [K08745; EC 6.2.1.-]
  106127713: long-chain fatty acid transport protein 4-like [K08745; EC 6.2.1.-]
  106127715: long-chain fatty acid transport protein 4-like [K08745; EC 6.2.1.-]
  Spt-I (106121499): serine palmitoyltransferase 1 [K00654; EC 2.3.1.50]
  lace (106126841): serine palmitoyltransferase 2 isoform X1 [K00654; EC 2.3.1.50]
  Kdsr (106121937): 3-ketodihydrosphingosine reductase [K04708; EC 1.1.1.102]
  GlcT (106128345): ceramide glucosyltransferase [K00720; EC 2.4.1.80]
  106117550: glucosylceramidase-like [K01201; EC 3.2.1.45]
  106117985: glucosylceramidase-like isoform X1 [K01201; EC 3.2.1.45]
  106123608: glucosylceramidase-like [K01201; EC 3.2.1.45]
  106127158: non-lysosomal glucosylceramidase [K17108; EC 3.2.1.45]
  mts (106126792): serine/threonine-protein phosphatase 2A catalytic subunit beta isoform isoform X1 [K04382; EC 3.1.3.16]
  106116389: serine/threonine-protein phosphatase PP2A 65 kDa regulatory subunit [K03456]
  tws (106116426): serine/threonine-protein phosphatase 2A 55 kDa regulatory subunit B alpha isoform isoform X1 [K04354]
  106117298: uncharacterized protein LOC106117298 [K11583]
  106121638: serine/threonine-protein phosphatase 2A regulatory subunit B'' subunit gamma-like [K11583]
  wdb (106119914): serine/threonine-protein phosphatase 2A 56 kDa regulatory subunit epsilon isoform-like [K11584]
  106120195: serine/threonine-protein phosphatase 2A 56 kDa regulatory subunit gamma isoform isoform X1 [K11584]
  Fur1 (106119396): furin-like protease 1, isoform 1-CRR isoform X1 [K01349; EC 3.4.21.75]
  106117923: bleomycin hydrolase isoform X1 [K01372; EC 3.4.22.40]

The pathway described above: Cornified envelope formation - Papilio xuthus (Asian swallowtail)
KEGG pathway pxu04382
Class: Organismal Systems > Development and regeneration
